D-gluconate degradation in Melanocharis versteri

Class: Carbohydrate acid metabolism. Proteins placed by automatic annotation (unreviewed entries).

Member: gluconokinase (EC 2.7.1.12). Genes: Idnk (MELVER_R04207, A0A7K8A012)
  D-gluconate + ATP = 6-phospho-D-gluconate + ADP + H(+) [RHEA:19433]
